Organism: Hepatoplasma crinochetorum (SeqCode). Proteins placed by automatic annotation (unreviewed entries).

Member: tRNA uracil 4-sulfurtransferase (EC 2.8.1.4). Genes: thiI (HEPPS_01900, A0A0G7ZLC9)
  [ThiI sulfur-carrier protein]-S-sulfanyl-L-cysteine + a uridine in tRNA + 2 reduced [2Fe-2S]-[ferredoxin] + ATP + H(+) = [ThiI sulfur-carrier protein]-L-cysteine + a 4-thiouridine in tRNA + 2 oxidized [2Fe-2S]-[ferredoxin] + AMP + diphosphate [RHEA:24176]
  [ThiS sulfur-carrier protein]-C-terminal Gly-Gly-AMP + S-sulfanyl-L-cysteinyl-[cysteine desulfurase] + AH2 = [ThiS sulfur-carrier protein]-C-terminal-Gly-aminoethanethioate + L-cysteinyl-[cysteine desulfurase] + A + AMP + 2 H(+) [RHEA:43340]

Pathway: thiamine diphosphate biosynthesis (cofactor biosynthesis) in Hepatoplasma crinochetorum (SeqCode).
